A KEGG organism pathway
Organism: Aromatoleum petrolei (Prokaryotes > Bacteria > Betaproteobacteria > Aromatoleum)
Projected from a reference pathway through KEGG orthologs, so not all of it need apply to this organism.

## Reactions
* 5-Oxopentanoate <=> Glutarate. 5-Oxopentanoate + NAD+ + H2O <=> Glutarate + NADH + H+ (R02401, EC 1.2.1.20). Catalysed by succinate-semialdehyde dehydrogenase / glutarate-semialdehyde dehydrogenase: gabD (ToN1_08650).
* Glutarate => Glutaryl-CoA. Glutarate + Succinyl-CoA <=> Glutaryl-CoA + Succinate (R13035, EC 2.8.3.-). Catalysed by glutaryl-CoA transferase: ToN1_33770.
* Glutaryl-CoA => Crotonoyl-CoA. Glutaryl-CoA + Electron-transferring flavoprotein <=> Crotonoyl-CoA + Reduced electron-transferring flavoprotein + CO2 (R02488, EC 1.3.8.6). Catalysed by glutaryl-CoA dehydrogenase: ToN1_25120.
* Crotonoyl-CoA => (S)-3-Hydroxybutanoyl-CoA. (S)-3-Hydroxybutanoyl-CoA <=> Crotonoyl-CoA + H2O (R03026, EC 4.2.1.17). Catalysed by enoyl-CoA hydratase: ToN1_32680, paaF (ToN1_46820); 3-hydroxyacyl-CoA dehydrogenase / enoyl-CoA hydratase / 3-hydroxybutyryl-CoA epimerase: badK1 (ToN1_06950), fadB (ToN1_21760).
* (S)-3-Hydroxybutanoyl-CoA <=> Acetoacetyl-CoA. (S)-3-Hydroxybutanoyl-CoA + NAD+ <=> Acetoacetyl-CoA + NADH + H+ (R01975, EC 1.1.1.35). Catalysed by 3-hydroxyacyl-CoA dehydrogenase / enoyl-CoA hydratase / 3-hydroxybutyryl-CoA epimerase: badK1, fadB.
* Acetoacetyl-CoA => Acetyl-CoA. 2 Acetyl-CoA <=> CoA + Acetoacetyl-CoA (R00238, EC 2.3.1.9). Catalysed by acetyl-CoA C-acetyltransferase: ToN1_04780, ToN1_06700, tioL (ToN1_06750), ToN1_09310, fadA (ToN1_21770), ToN1_29890, thlA1 (ToN1_32160), thlA2 (ToN1_38670).
* L-2-Aminoadipate 6-semialdehyde <=> L-2-Aminoadipate (R13037). Catalysed by L-aminoadipate-semialdehyde dehydrogenase: ToN1_49480.
* [Dihydrolipoyllysine-residue succinyltransferase] S-glutaryldihydrolipoyllysine => Glutaryl-CoA. Glutaryl-CoA + Enzyme N6-(dihydrolipoyl)lysine <=> CoA + [Dihydrolipoyllysine-residue succinyltransferase] S-glutaryldihydrolipoyllysine (R02571, EC 2.3.1.61). Catalysed by 2-oxoglutarate dehydrogenase E2 component (dihydrolipoamide succinyltransferase): sucB (ToN1_47650).
* Enzyme N6-(dihydrolipoyl)lysine => Enzyme N6-(lipoyl)lysine. Enzyme N6-(dihydrolipoyl)lysine + NAD+ <=> Enzyme N6-(lipoyl)lysine + NADH + H+ (R07618, EC 1.8.1.4). Catalysed by dihydrolipoyl dehydrogenase: lpd (ToN1_21130), ToN1_40200, lpdA (ToN1_47660).
* L-Lysine <=> (3S)-3,6-Diaminohexanoate (R00461, EC 5.4.3.2). Catalysed by lysine 2,3-aminomutase: ToN1_41340.
* (3S)-3,6-Diaminohexanoate <=> (3S,5S)-3,5-Diaminohexanoate (R03275, EC 5.4.3.3). Catalysed by beta-lysine 5,6-aminomutase alpha subunit: ToN1_41370; beta-lysine 5,6-aminomutase beta subunit: ToN1_41380.
* (3S,5S)-3,5-Diaminohexanoate <=> (S)-5-Amino-3-oxohexanoic acid. (3S,5S)-3,5-Diaminohexanoate + H2O + NAD+ <=> (S)-5-Amino-3-oxohexanoic acid + Ammonia + NADH + H+ (R03349, EC 1.4.1.11). Catalysed by L-erythro-3,5-diaminohexanoate dehydrogenase: ToN1_41350.
* (S)-5-Amino-3-oxohexanoic acid => Acetoacetate + L-3-Aminobutyryl-CoA. (S)-5-Amino-3-oxohexanoic acid + Acetyl-CoA <=> L-3-Aminobutyryl-CoA + Acetoacetate (R10564, EC 2.3.1.247). Catalysed by 3-keto-5-aminohexanoate cleavage enzyme: ToN1_41400.
* L-3-Aminobutyryl-CoA => Crotonoyl-CoA. L-3-Aminobutyryl-CoA <=> Crotonoyl-CoA + Ammonia (R03030, EC 4.3.1.14). Catalysed by 3-aminobutyryl-CoA ammonia-lyase: ToN1_41390.
* Acetoacetate + Butanoyl-CoA => Acetoacetyl-CoA. Butanoyl-CoA + Acetoacetate <=> Butanoic acid + Acetoacetyl-CoA (R01365, EC 2.8.3.9). Catalysed by acetate CoA/acetoacetate CoA-transferase alpha subunit: atoD (ToN1_03700); acetate CoA/acetoacetate CoA-transferase beta subunit: atoA (ToN1_03690).
* D-Lysine <=> 6-Amino-2-oxohexanoate. D-Lysine + 2-Oxo acid <=> 6-Amino-2-oxohexanoate + D-Amino acid (R02851, EC 2.6.1.21). Catalysed by D-alanine transaminase: ToN1_24230.
* D-Lysine <=> (2R,5S)-2,5-Diaminohexanoate (R02852, EC 5.4.3.3). Catalysed by beta-lysine 5,6-aminomutase alpha subunit: ToN1_41370; beta-lysine 5,6-aminomutase beta subunit: ToN1_41380.
* 4-Trimethylammoniobutanal => 4-Trimethylammoniobutanoate. 4-Trimethylammoniobutanal + NAD+ + H2O <=> 4-Trimethylammoniobutanoate + NADH + H+ (R03283, EC 1.2.1.3). Catalysed by aldehyde dehydrogenase (NAD+): iad (ToN1_07310), aldA3 (ToN1_12400).

Name of this pathway: Lysine degradation - Aromatoleum petrolei
KEGG pathway apet00310
Class: Metabolism > Amino acid metabolism
